Organism: Populus alba x Populus glandulosa

Receptors in cell-cell communication lists:
Pag.B10G002208.1.v3.1: listed by PlantPhoneDB; from orthologs

Ligand: Pag.A18G001593.2.v3.1